MapMan bin: Carbohydrate metabolism > nucleotide sugar biosynthesis > GDP-L-fucose biosynthesis > salvage biosynthesis
Species: Acer truncatum
Database: MapMan bin assignment (PLAZA 5.0)
Identifier: 3.13.2.2
Parent bin: Carbohydrate metabolism > nucleotide sugar biosynthesis > GDP-L-fucose biosynthesis
Child terms with annotated genes: Carbohydrate metabolism > nucleotide sugar biosynthesis > GDP-L-fucose biosynthesis > salvage biosynthesis > bifunctional L-fucokinase and GDP-L-fucose pyrophosphorylase (1)

Carbohydrate metabolism > nucleotide sugar biosynthesis > GDP-L-fucose biosynthesis > salvage biosynthesis > bifunctional L-fucokinase and GDP-L-fucose pyrophosphorylase (1):
Atru.chr5.713
